Vitamin B6 metabolism - Leuconostoc lactis
KEGG pathway llf00750
Organism: Leuconostoc lactis (Prokaryotes > Bacteria > Bacilli > Leuconostoc)
Projected from a reference pathway through KEGG orthologs, so not all of it need apply to this organism.
Class: Metabolism > Metabolism of cofactors and vitamins

Reactions:
- 2-Oxo-3-hydroxy-4-phosphobutanoate <=> O-Phospho-4-hydroxy-L-threonine. O-Phospho-4-hydroxy-L-threonine + 2-Oxoglutarate <=> 2-Oxo-3-hydroxy-4-phosphobutanoate + L-Glutamate (R05085, EC 2.6.1.52). Catalysed by phosphoserine aminotransferase: BCR17_01350.
- D-Ribose 5-phosphate + D-Glyceraldehyde 3-phosphate + L-Glutamine => Pyridoxal phosphate. D-Ribose 5-phosphate + D-Glyceraldehyde 3-phosphate + L-Glutamine <=> Pyridoxal phosphate + L-Glutamate + 3 H2O + Orthophosphate (R10089, EC 4.3.3.6). Catalysed by pyridoxal 5'-phosphate synthase pdxS subunit: BCR17_03905; pyridoxal 5'-phosphate synthase pdxT subunit: BCR17_03900.
- O-Phospho-4-hydroxy-L-threonine => 4-Hydroxy-L-threonine. O-Phospho-4-hydroxy-L-threonine + H2O <=> 4-Hydroxy-L-threonine + Orthophosphate (R05086, EC 4.2.3.1). Catalysed by threonine synthase: BCR17_00475.
- Pyridoxal => Pyridoxal phosphate. ATP + Pyridoxal <=> ADP + Pyridoxal phosphate (R00174, EC 2.7.1.35). Catalysed by pyridoxine kinase: BCR17_07715.
- Pyridoxine => Pyridoxine phosphate. ATP + Pyridoxine <=> ADP + Pyridoxine phosphate (R01909, EC 2.7.1.35). Catalysed by pyridoxine kinase: BCR17_07715.
- Pyridoxamine => Pyridoxamine phosphate. ATP + Pyridoxamine <=> ADP + Pyridoxamine phosphate (R02493, EC 2.7.1.35). Catalysed by pyridoxine kinase: BCR17_07715.

Modules complete in this genome:
- Pyridoxal phosphate biosynthesis, R5P + glyceraldehyde-3P + glutamine => pyridoxal-P (M00916)
